Organism: Biostraticola tofi. Proteins placed by automatic annotation (unreviewed entries).

Sub-pathway: phenylpyruvate from prephenate
Step 1 of 1: prephenate dehydratase (EC 4.2.1.51); chorismate mutase (EC 5.4.99.5). Genes: EDC52_102650 (A0A4R3Z4N5)
  prephenate + H(+) = 3-phenylpyruvate + CO2 + H2O [RHEA:21648]
  chorismate = prephenate [RHEA:13897]

Pathway: L-phenylalanine biosynthesis (amino-acid biosynthesis) in Biostraticola tofi.
